Valine, leucine and isoleucine biosynthesis - Tsuneonella dongtanensis
KEGG pathway ado00290
Organism: Tsuneonella dongtanensis (Prokaryotes > Bacteria > Alphaproteobacteria > Tsuneonella)
Genes are placed on KEGG's reference pathway by orthology. The organism may not use every step.
Class: Metabolism > Amino acid metabolism

[Valine/isoleucine biosynthesis, pyruvate => valine / 2-oxobutanoate => isoleucine (module M00019, complete in this genome)]
1. Pyruvate => (S)-2-Acetolactate. (S)-2-Acetolactate + CO2 <=> 2 Pyruvate (R00226, EC 2.2.1.6). Catalysed by acetolactate synthase I/II/III large subunit: ilvX (A6F68_02506), ilvB (A6F68_02098), alsS (A6F68_01807); acetolactate synthase I/III small subunit: ilvH (A6F68_02097).
2. (S)-2-Acetolactate <=> 3-Hydroxy-3-methyl-2-oxobutanoic acid (R05071, EC 1.1.1.86). Catalysed by ketol-acid reductoisomerase: ilvC (A6F68_02096).
3. 3-Hydroxy-3-methyl-2-oxobutanoic acid <=> (R)-2,3-Dihydroxy-3-methylbutanoate. (R)-2,3-Dihydroxy-3-methylbutanoate + NADP+ <=> 3-Hydroxy-3-methyl-2-oxobutanoic acid + NADPH + H+ (R04440, EC 1.1.1.86). Catalysed by ketol-acid reductoisomerase: ilvC.
- Alternative to steps 2-3: (S)-2-Acetolactate => (R)-2,3-Dihydroxy-3-methylbutanoate. (R)-2,3-Dihydroxy-3-methylbutanoate + NADP+ <=> (S)-2-Acetolactate + NADPH + H+ (R04439, EC 1.1.1.86). Catalysed by ketol-acid reductoisomerase: ilvC.
4. (R)-2,3-Dihydroxy-3-methylbutanoate => 3-Methyl-2-oxobutanoic acid. (R)-2,3-Dihydroxy-3-methylbutanoate <=> 3-Methyl-2-oxobutanoic acid + H2O (R04441, EC 4.2.1.9). Catalysed by dihydroxy-acid dehydratase: ilvD (A6F68_02292).
5. 3-Methyl-2-oxobutanoic acid => L-Valine. L-Valine + 2-Oxoglutarate <=> 3-Methyl-2-oxobutanoic acid + L-Glutamate (R01214, EC 2.6.1.42). Catalysed by branched-chain amino acid aminotransferase: ilvE (A6F68_01742).
6. New starting compound: 2-Oxobutanoate => (S)-2-Aceto-2-hydroxybutanoate. Pyruvate + 2-Oxobutanoate <=> (S)-2-Aceto-2-hydroxybutanoate + CO2 (R08648, EC 2.2.1.6). Catalysed by acetolactate synthase I/II/III large subunit: ilvX, ilvB, alsS; acetolactate synthase I/III small subunit: ilvH.
7. (S)-2-Aceto-2-hydroxybutanoate <=> (R)-3-Hydroxy-3-methyl-2-oxopentanoate (R05069, EC 1.1.1.86). Catalysed by ketol-acid reductoisomerase: ilvC.
8. (R)-3-Hydroxy-3-methyl-2-oxopentanoate <=> (R)-2,3-Dihydroxy-3-methylpentanoate. (R)-2,3-Dihydroxy-3-methylpentanoate + NADP+ <=> (R)-3-Hydroxy-3-methyl-2-oxopentanoate + NADPH + H+ (R05068, EC 1.1.1.86). Catalysed by ketol-acid reductoisomerase: ilvC.
9. (R)-2,3-Dihydroxy-3-methylpentanoate => (S)-3-Methyl-2-oxopentanoic acid. (R)-2,3-Dihydroxy-3-methylpentanoate <=> (S)-3-Methyl-2-oxopentanoic acid + H2O (R05070, EC 4.2.1.9). Catalysed by dihydroxy-acid dehydratase: ilvD.
10. (S)-3-Methyl-2-oxopentanoic acid => L-Isoleucine. L-Isoleucine + 2-Oxoglutarate <=> (S)-3-Methyl-2-oxopentanoic acid + L-Glutamate (R02199, EC 2.6.1.42). Catalysed by branched-chain amino acid aminotransferase: ilvE.

[Leucine biosynthesis, 2-oxoisovalerate => 2-oxoisocaproate (module M00432, complete in this genome)]
1. 3-Methyl-2-oxobutanoic acid + Acetyl-CoA => alpha-Isopropylmalate. alpha-Isopropylmalate + CoA <=> Acetyl-CoA + 3-Methyl-2-oxobutanoic acid + H2O (R01213, EC 2.3.3.13). Catalysed by 2-isopropylmalate synthase: leuA (A6F68_02094).
2. alpha-Isopropylmalate <=> (2R,3S)-3-Isopropylmalate. alpha-Isopropylmalate <=> 2-Isopropylmaleate + H2O (R03968, EC 4.2.1.33). Catalysed by 3-isopropylmalate/(R)-2-methylmalate dehydratase large subunit: leuC (A6F68_01014), leuC1 (A6F68_02627); 3-isopropylmalate/(R)-2-methylmalate dehydratase small subunit: leuD (A6F68_01011), leuD1 (A6F68_02628). Then: (2R,3S)-3-Isopropylmalate <=> 2-Isopropylmaleate + H2O (R04001, EC 4.2.1.33). Catalysed by 3-isopropylmalate/(R)-2-methylmalate dehydratase large subunit: leuC, leuC1; 3-isopropylmalate/(R)-2-methylmalate dehydratase small subunit: leuD, leuD1.
3. (2R,3S)-3-Isopropylmalate => 4-Methyl-2-oxopentanoate. (2R,3S)-3-Isopropylmalate + NAD+ <=> (2S)-2-Isopropyl-3-oxosuccinate + NADH + H+ (R04426, EC 1.1.1.85). Catalysed by 3-isopropylmalate dehydrogenase: leuB_2 (A6F68_01254), leuB_1 (A6F68_00792). Then: 4-Methyl-2-oxopentanoate + CO2 <=> (2S)-2-Isopropyl-3-oxosuccinate (R01652). Non-enzymatic.

[Isoleucine biosynthesis, pyruvate => 2-oxobutanoate (module M00535, partly present)]
1. Pyruvate => (R)-2-Methylmalate. Reaction R07399. No gene is listed for this step.
2. (R)-2-Methylmalate => 2-Methylmaleate. (R)-2-Methylmalate <=> 2-Methylmaleate + H2O (R03896, EC 4.2.1.35). Catalysed by 3-isopropylmalate/(R)-2-methylmalate dehydratase large subunit: leuC, leuC1; 3-isopropylmalate/(R)-2-methylmalate dehydratase small subunit: leuD, leuD1.
3. 2-Methylmaleate => D-erythro-3-Methylmalate. 2-Methylmaleate + H2O <=> D-erythro-3-Methylmalate (R03898, EC 4.2.1.35). Catalysed by 3-isopropylmalate/(R)-2-methylmalate dehydratase large subunit: leuC, leuC1; 3-isopropylmalate/(R)-2-methylmalate dehydratase small subunit: leuD, leuD1.
4. D-erythro-3-Methylmalate => 2-Oxobutanoate. 2-Oxobutanoate + CO2 + NADH + H+ <=> D-erythro-3-Methylmalate + NAD+ (R00994, EC 1.1.1.85). Catalysed by 3-isopropylmalate dehydrogenase: leuB_2, leuB_1.

[Further reactions]
- L-Threonine => 2-Oxobutanoate. L-Threonine <=> 2-Oxobutanoate + Ammonia (R00996, EC 4.3.1.19). Catalysed by threonine dehydratase: psdht (A6F68_01862), tdcB (A6F68_01464).
- 3-Methyl-2-oxobutanoic acid => L-Valine. L-Valine + H2O + NAD+ <=> 3-Methyl-2-oxobutanoic acid + Ammonia + NADH + H+ (R01434, EC 1.4.1.9). Catalysed by leucine dehydrogenase: ldh (A6F68_02555).
- (S)-3-Methyl-2-oxopentanoic acid => L-Isoleucine. L-Isoleucine + NAD+ + H2O <=> (S)-3-Methyl-2-oxopentanoic acid + Ammonia + NADH + H+ (R02196, EC 1.4.1.9). Catalysed by leucine dehydrogenase: ldh.
- L-Leucine <=> 4-Methyl-2-oxopentanoate. L-Leucine + H2O + NAD+ <=> 4-Methyl-2-oxopentanoate + Ammonia + NADH + H+ (R01088, EC 1.4.1.9). Catalysed by leucine dehydrogenase: ldh.
- L-Leucine <=> 4-Methyl-2-oxopentanoate. L-Leucine + 2-Oxoglutarate <=> 4-Methyl-2-oxopentanoate + L-Glutamate (R01090, EC 2.6.1.42). Catalysed by branched-chain amino acid aminotransferase: ilvE.

[Modules complete in this genome]
- Valine/isoleucine biosynthesis, pyruvate => valine / 2-oxobutanoate => isoleucine (M00019)
- Isoleucine biosynthesis, threonine => 2-oxobutanoate => isoleucine (M00570)
- Leucine biosynthesis, 2-oxoisovalerate => 2-oxoisocaproate (M00432)
